EMBL GEMs Microbulbifer marinus CGMCC 1 10657: Methylglyoxal Metabolism
Organism: Microbulbifer marinus CGMCC 1 10657
4 reactions and 7 genes.
The model file names no subsystems; reactions are grouped by the subsystem or pathway that their identifiers have in BiGG, VMH, KEGG or MetaCyc, so a group may be only a fragment of its pathway.

1. Methylglyoxal synthase (MGSA), EC 4.2.3.3
   Dihydroxyacetone phosphate -> Methylglyoxal + Phosphate  (cytosol)
   Genes: WP_091386841.1 or WP_091390030.1 (can also be spontaneous)

2. Aldose reductase (methylglyoxal) (ALR2), EC 1.1.1.-
   H+ + Methylglyoxal + NADPH -> Acetol + NADP+  (cytosol)
   Genes: WP_091391265.1

3. Lactoylglutathione lyase (LGTHL), EC 4.4.1.5
   Reduced glutathione + Methylglyoxal -> (R)-S-Lactoylglutathione  (cytosol)
   Genes: WP_091385521.1 or WP_091386098.1

4. Hydroxyacylglutathione hydrolase (GLYOX), EC 3.1.2.6
   H2O + (R)-S-Lactoylglutathione -> Reduced glutathione + H+ + D-Lactate  (cytosol)
   Genes: WP_091384070.1 or WP_091389722.1

Genes: WP_091391265.1, WP_091384070.1, WP_091389722.1, WP_091385521.1, WP_091386098.1, WP_091386841.1, WP_091390030.1